# Lysine degradation - Methanimicrococcus hongohii
KEGG pathway mehf00310
Organism: Methanimicrococcus hongohii (Prokaryotes > Archaea > Methanobacteriota > Methanimicrococcus)
The steps and any description are KEGG's general ones. This genome's genes are matched to them by orthology.
Only part of this genome's gene assignments is listed here.
Class: Metabolism > Amino acid metabolism

Reactions:
5-Oxopentanoate <=> Glutarate. 5-Oxopentanoate + NAD+ + H2O <=> Glutarate + NADH + H+ (R02401, EC 1.2.1.20). Catalysed by succinate-semialdehyde dehydrogenase / glutarate-semialdehyde dehydrogenase: betB (MmiHf6_03480).
Acetoacetyl-CoA => Acetyl-CoA. 2 Acetyl-CoA <=> CoA + Acetoacetyl-CoA (R00238, EC 2.3.1.9). Catalysed by acetyl-CoA C-acetyltransferase: MmiHf6_16260.
